Pentose phosphate pathway in Bacteroides reticulotermitis JCM 10512

Class: Carbohydrate degradation. Proteins placed by automatic annotation (unreviewed entries).

Sub-pathway: D-ribulose 5-phosphate from D-glucose 6-phosphate (oxidative stage)
Step 1 of 3: glucose-6-phosphate dehydrogenase (NADP(+)) (EC 1.1.1.49); glucose-6-phosphate dehydrogenase [NAD(P)(+)] (EC 1.1.1.363). Genes: zwf (JCM10512_2812, W4UUJ8)
  D-glucose 6-phosphate + NADP(+) = 6-phospho-D-glucono-1,5-lactone + NADPH + H(+) [RHEA:15841]
Step 2 of 3: 6-phosphogluconolactonase (EC 3.1.1.31). Genes: pgl (JCM10512_2811, W4UU85)
  6-phospho-D-glucono-1,5-lactone + H2O = 6-phospho-D-gluconate + H(+) [RHEA:12556]
Step 3 of 3: phosphogluconate dehydrogenase (NADP(+)-dependent, decarboxylating) (EC 1.1.1.44). Genes: JCM10512_2813 (W4UV62)
  6-phospho-D-gluconate + NADP(+) = D-ribulose 5-phosphate + CO2 + NADPH [RHEA:10116]
